OGLUM01G43760 targets (part 1 of 2)
Oryza glumaepatula, PlantRegMap

Method: promoter scan with the factor's binding motif, no further support

Genes with the motif in their promoter (3369):
EPlOGLuG00000000020, EPlOGLuG00000000043, EPlOGLuG00000000047, EPlOGLuG00000000057, EPlOGLuG00000000065, EPlOGLuG00000000085, EPlOGLuG00000000088, EPlOGLuG00000000105, EPlOGLuG00000000120, EPlOGLuG00000000124, EPlOGLuG00000000126, EPlOGLuG00000000129, EPlOGLuG00000000153, EPlOGLuG00000000173, EPlOGLuG00000000188, EPlOGLuG00000000190, EPlOGLuG00000000203, EPlOGLuG00000000214, EPlOGLuG00000000239, EPlOGLuG00000000269, EPlOGLuG00000000288, EPlOGLuG00000000352, EPlOGLuG00000000370, EPlOGLuG00000000385, EPlOGLuG00000000391,
EPlOGLuG00000000402, EPlOGLuG00000000403, EPlOGLuG00000000415, EPlOGLuG00000000422, EPlOGLuG00000000443, EPlOGLuG00000000448, EPlOGLuG00000000453, EPlOGLuG00000000471, EPlOGLuG00000000472, EPlOGLuG00000000481, EPlOGLuG00000000486, EPlOGLuG00000000503, EPlOGLuG00000000510, EPlOGLuG00000000559, EPlOGLuG00000000567, EPlOGLuG00000000569, EPlOGLuG00000000582, EPlOGLuG00000000583, EPlOGLuG00000000588, EPlOGLuG00000000592, EPlOGLuG00000000604, EPlOGLuG00000000620, EPlOGLuG00000000643, EPlOGLuG00000000648, EPlOGLuG00000000701,
EPlOGLuG00000000712, EPlOGLuG00000000719, EPlOGLuG00000000725, EPlOGLuG00000000731, EPlOGLuG00000000782, EPlOGLuG00000000788, EPlOGLuG00000000792, EPlOGLuG00000000871, EPlOGLuG00000000892, EPlOGLuG00000000920, EPlOGLuG00000000937, EPlOGLuG00000000940, EPlOGLuG00000000941, EPlOGLuG00000000951, EPlOGLuG00000000952, EPlOGLuG00000000959, EPlOGLuG00000000974, EPlOGLuG00000000980, EPlOGLuG00000000992, EPlOGLuG00000001006, EPlOGLuG00000001021, EPlOGLuG00000001054, EPlOGLuG00000001066, EPlOGLuG00000001117, EPlOGLuG00000001135,
EPlOGLuG00000001144, EPlOGLuG00000001158, EPlOGLuG00000001183, EPlOGLuG00000001187, EPlOGLuG00000001189, EPlOGLuG00000001193, EPlOGLuG00000001201, EPlOGLuG00000001212, EPlOGLuG00000001213, EPlOGLuG00000001245, EPlOGLuG00000001253, EPlOGLuG00000001261, EPlOGLuG00000001262, EPlOGLuG00000001286, EPlOGLuG00000001322, EPlOGLuG00000001323, EPlOGLuG00000001332, EPlOGLuG00000001337, EPlOGLuG00000001432, EPlOGLuG00000001440, EPlOGLuG00000001448, EPlOGLuG00000001458, EPlOGLuG00000001474, EPlOGLuG00000001478, EPlOGLuG00000001482,
EPlOGLuG00000001491, EPlOGLuG00000001551, EPlOGLuG00000001561, EPlOGLuG00000001613, EPlOGLuG00000001624, EPlOGLuG00000001634, EPlOGLuG00000001636, EPlOGLuG00000001644, EPlOGLuG00000001658, EPlOGLuG00000001668, EPlOGLuG00000001675, EPlOGLuG00000001719, EPlOGLuG00000001755, EPlOGLuG00000001757, EPlOGLuG00000001758, EPlOGLuG00000001767, EPlOGLuG00000001824, EPlOGLuG00000001874, EPlOGLuG00000001920, EPlOGLuG00000001922, EPlOGLuG00000001941, EPlOGLuG00000001987, EPlOGLuG00000002004, EPlOGLuG00000002024, EPlOGLuG00000002082,
EPlOGLuG00000002085, EPlOGLuG00000002086, EPlOGLuG00000002087, EPlOGLuG00000002101, EPlOGLuG00000002113, EPlOGLuG00000002116, EPlOGLuG00000002118, EPlOGLuG00000002186, EPlOGLuG00000002198, EPlOGLuG00000002201, EPlOGLuG00000002210, EPlOGLuG00000002219, EPlOGLuG00000002254, EPlOGLuG00000002268, EPlOGLuG00000002283, EPlOGLuG00000002304, EPlOGLuG00000002315, EPlOGLuG00000002348, EPlOGLuG00000002350, EPlOGLuG00000002351, EPlOGLuG00000002366, EPlOGLuG00000002371, EPlOGLuG00000002400, EPlOGLuG00000002410, EPlOGLuG00000002420,
EPlOGLuG00000002425, EPlOGLuG00000002437, EPlOGLuG00000002446, EPlOGLuG00000002468, EPlOGLuG00000002487, EPlOGLuG00000002507, EPlOGLuG00000002518, EPlOGLuG00000002538, EPlOGLuG00000002544, EPlOGLuG00000002551, EPlOGLuG00000002554, EPlOGLuG00000002555, EPlOGLuG00000002584, EPlOGLuG00000002586, EPlOGLuG00000002613, EPlOGLuG00000002630, EPlOGLuG00000002635, EPlOGLuG00000002642, EPlOGLuG00000002650, EPlOGLuG00000002666, EPlOGLuG00000002668, EPlOGLuG00000002678, EPlOGLuG00000002704, EPlOGLuG00000002736, EPlOGLuG00000002750,
EPlOGLuG00000002781, EPlOGLuG00000002866, EPlOGLuG00000002873, EPlOGLuG00000002901, EPlOGLuG00000002938, EPlOGLuG00000002939, EPlOGLuG00000002940, EPlOGLuG00000002941, EPlOGLuG00000002942, EPlOGLuG00000002945, EPlOGLuG00000002961, EPlOGLuG00000002963, EPlOGLuG00000002967, EPlOGLuG00000002971, EPlOGLuG00000002974, EPlOGLuG00000002979, EPlOGLuG00000002985, EPlOGLuG00000003010, EPlOGLuG00000003016, EPlOGLuG00000003091, EPlOGLuG00000003094, EPlOGLuG00000003107, EPlOGLuG00000003110, EPlOGLuG00000003111, EPlOGLuG00000003114,
EPlOGLuG00000003128, EPlOGLuG00000003145, EPlOGLuG00000003151, EPlOGLuG00000003152, EPlOGLuG00000003153, EPlOGLuG00000003160, EPlOGLuG00000003162, EPlOGLuG00000003163, EPlOGLuG00000003185, EPlOGLuG00000003186, EPlOGLuG00000003200, EPlOGLuG00000003205, EPlOGLuG00000003213, EPlOGLuG00000003231, EPlOGLuG00000003237, EPlOGLuG00000003239, EPlOGLuG00000003243, EPlOGLuG00000003245, EPlOGLuG00000003246, EPlOGLuG00000003267, EPlOGLuG00000003283, EPlOGLuG00000003284, EPlOGLuG00000003287, EPlOGLuG00000003314, EPlOGLuG00000003331,
EPlOGLuG00000003334, EPlOGLuG00000003340, EPlOGLuG00000003363, EPlOGLuG00000003367, EPlOGLuG00000003370, EPlOGLuG00000003383, EPlOGLuG00000003395, EPlOGLuG00000003397, EPlOGLuG00000003412, EPlOGLuG00000003417, EPlOGLuG00000003429, EPlOGLuG00000003431, EPlOGLuG00000003441, EPlOGLuG00000003448, EPlOGLuG00000003463, EPlOGLuG00000003465, EPlOGLuG00000003470, EPlOGLuG00000003472, EPlOGLuG00000003474, EPlOGLuG00000003475, EPlOGLuG00000003489, EPlOGLuG00000003490, EPlOGLuG00000003507, EPlOGLuG00000003509, EPlOGLuG00000003510,
EPlOGLuG00000003514, EPlOGLuG00000003516, EPlOGLuG00000003522, EPlOGLuG00000003525, EPlOGLuG00000003526, EPlOGLuG00000003533, EPlOGLuG00000003536, EPlOGLuG00000003537, EPlOGLuG00000003541, EPlOGLuG00000003544, EPlOGLuG00000003546, OGLUM01G00050, OGLUM01G00110, OGLUM01G00120, OGLUM01G00210, OGLUM01G00280, OGLUM01G00370, OGLUM01G00500, OGLUM01G00680, OGLUM01G00770, OGLUM01G00880, OGLUM01G00930, OGLUM01G01100, OGLUM01G01330, OGLUM01G01410,
OGLUM01G01490, OGLUM01G01600, OGLUM01G01790, OGLUM01G01850, OGLUM01G01860, OGLUM01G01880, OGLUM01G02020, OGLUM01G02130, OGLUM01G02190, OGLUM01G02460, OGLUM01G02530, OGLUM01G02560, OGLUM01G03050, OGLUM01G03400, OGLUM01G03410, OGLUM01G03470, OGLUM01G03730, OGLUM01G03770, OGLUM01G03840, OGLUM01G04140, OGLUM01G04160, OGLUM01G04260, OGLUM01G04330, OGLUM01G04350, OGLUM01G04550,
OGLUM01G04580, OGLUM01G04760, OGLUM01G04810, OGLUM01G04830, OGLUM01G04920, OGLUM01G04990, OGLUM01G05110, OGLUM01G05380, OGLUM01G05410, OGLUM01G05520, OGLUM01G05640, OGLUM01G05670, OGLUM01G05970, OGLUM01G05980, OGLUM01G06150, OGLUM01G06320, OGLUM01G06410, OGLUM01G06430, OGLUM01G06680, OGLUM01G06850, OGLUM01G07100, OGLUM01G07120, OGLUM01G07160, OGLUM01G07200, OGLUM01G07220,
OGLUM01G07240, OGLUM01G07280, OGLUM01G07330, OGLUM01G07380, OGLUM01G07600, OGLUM01G07800, OGLUM01G07830, OGLUM01G07850, OGLUM01G07880, OGLUM01G07910, OGLUM01G07970, OGLUM01G08130, OGLUM01G08190, OGLUM01G08240, OGLUM01G08440, OGLUM01G08550, OGLUM01G08600, OGLUM01G08770, OGLUM01G08890, OGLUM01G09230, OGLUM01G09480, OGLUM01G09620, OGLUM01G09660, OGLUM01G09950, OGLUM01G10080,
OGLUM01G10100, OGLUM01G10170, OGLUM01G10490, OGLUM01G10630, OGLUM01G10640, OGLUM01G10660, OGLUM01G10910, OGLUM01G10940, OGLUM01G10970, OGLUM01G11290, OGLUM01G11650, OGLUM01G11800, OGLUM01G11910, OGLUM01G11980, OGLUM01G12110, OGLUM01G12390, OGLUM01G12700, OGLUM01G12760, OGLUM01G12870, OGLUM01G13110, OGLUM01G13140, OGLUM01G13150, OGLUM01G13220, OGLUM01G13420, OGLUM01G13600,
OGLUM01G13960, OGLUM01G14040, OGLUM01G14110, OGLUM01G14130, OGLUM01G14240, OGLUM01G14360, OGLUM01G14500, OGLUM01G15040, OGLUM01G15050, OGLUM01G15060, OGLUM01G15240, OGLUM01G15400, OGLUM01G15450, OGLUM01G15600, OGLUM01G15670, OGLUM01G15710, OGLUM01G15720, OGLUM01G15730, OGLUM01G15780, OGLUM01G15840, OGLUM01G15850, OGLUM01G16090, OGLUM01G16230, OGLUM01G16590, OGLUM01G16680,
OGLUM01G16730, OGLUM01G16780, OGLUM01G16820, OGLUM01G16860, OGLUM01G17050, OGLUM01G17360, OGLUM01G17420, OGLUM01G17480, OGLUM01G17490, OGLUM01G17540, OGLUM01G17590, OGLUM01G17770, OGLUM01G17880, OGLUM01G17910, OGLUM01G17980, OGLUM01G18310, OGLUM01G18610, OGLUM01G18920, OGLUM01G18970, OGLUM01G19140, OGLUM01G19290, OGLUM01G19300, OGLUM01G19500, OGLUM01G19550, OGLUM01G19560,
OGLUM01G19740, OGLUM01G19750, OGLUM01G20280, OGLUM01G20320, OGLUM01G20370, OGLUM01G20410, OGLUM01G20420, OGLUM01G20430, OGLUM01G20560, OGLUM01G20900, OGLUM01G20920, OGLUM01G20980, OGLUM01G21000, OGLUM01G21020, OGLUM01G21050, OGLUM01G21140, OGLUM01G21170, OGLUM01G21200, OGLUM01G21350, OGLUM01G21450, OGLUM01G21910, OGLUM01G22100, OGLUM01G22120, OGLUM01G22250, OGLUM01G22330,
OGLUM01G22340, OGLUM01G22350, OGLUM01G22620, OGLUM01G22640, OGLUM01G22810, OGLUM01G22900, OGLUM01G22950, OGLUM01G23170, OGLUM01G23190, OGLUM01G23200, OGLUM01G23280, OGLUM01G23290, OGLUM01G23380, OGLUM01G23440, OGLUM01G23600, OGLUM01G23760, OGLUM01G23860, OGLUM01G23890, OGLUM01G24070, OGLUM01G24180, OGLUM01G24330, OGLUM01G24500, OGLUM01G24520, OGLUM01G24570, OGLUM01G24610,
OGLUM01G24670, OGLUM01G24680, OGLUM01G24720, OGLUM01G24770, OGLUM01G24860, OGLUM01G24890, OGLUM01G25040, OGLUM01G25060, OGLUM01G25080, OGLUM01G25200, OGLUM01G25630, OGLUM01G25820, OGLUM01G25830, OGLUM01G25840, OGLUM01G25890, OGLUM01G26170, OGLUM01G26310, OGLUM01G26380, OGLUM01G26400, OGLUM01G26540, OGLUM01G26670, OGLUM01G26680, OGLUM01G26690, OGLUM01G27280, OGLUM01G27290,
OGLUM01G27480, OGLUM01G27770, OGLUM01G27830, OGLUM01G27900, OGLUM01G27930, OGLUM01G28040, OGLUM01G28180, OGLUM01G28320, OGLUM01G28730, OGLUM01G28830, OGLUM01G28840, OGLUM01G28900, OGLUM01G28950, OGLUM01G28970, OGLUM01G29070, OGLUM01G29240, OGLUM01G29250, OGLUM01G29380, OGLUM01G29420, OGLUM01G29690, OGLUM01G29740, OGLUM01G29900, OGLUM01G29930, OGLUM01G29940, OGLUM01G30130,
OGLUM01G30180, OGLUM01G30320, OGLUM01G30400, OGLUM01G30500, OGLUM01G30740, OGLUM01G31260, OGLUM01G31780, OGLUM01G31800, OGLUM01G31870, OGLUM01G32070, OGLUM01G32290, OGLUM01G32430, OGLUM01G32470, OGLUM01G32480, OGLUM01G32620, OGLUM01G32730, OGLUM01G32740, OGLUM01G32840, OGLUM01G33130, OGLUM01G33290, OGLUM01G33340, OGLUM01G33730, OGLUM01G34300, OGLUM01G34350, OGLUM01G34360,
OGLUM01G34670, OGLUM01G34950, OGLUM01G35080, OGLUM01G35230, OGLUM01G35730, OGLUM01G36100, OGLUM01G36340, OGLUM01G36370, OGLUM01G36380, OGLUM01G36590, OGLUM01G36770, OGLUM01G36830, OGLUM01G36860, OGLUM01G37050, OGLUM01G37060, OGLUM01G37490, OGLUM01G37710, OGLUM01G37750, OGLUM01G37980, OGLUM01G38180, OGLUM01G38500, OGLUM01G38630, OGLUM01G38640, OGLUM01G38710, OGLUM01G38810,
OGLUM01G38880, OGLUM01G39030, OGLUM01G39450, OGLUM01G39580, OGLUM01G39670, OGLUM01G39710, OGLUM01G39720, OGLUM01G39880, OGLUM01G39910, OGLUM01G40160, OGLUM01G40200, OGLUM01G40220, OGLUM01G40250, OGLUM01G40520, OGLUM01G40540, OGLUM01G40560, OGLUM01G40750, OGLUM01G40950, OGLUM01G41030, OGLUM01G41320, OGLUM01G41340, OGLUM01G41960, OGLUM01G41970, OGLUM01G42040, OGLUM01G42240,
OGLUM01G42330, OGLUM01G42340, OGLUM01G42630, OGLUM01G42660, OGLUM01G42750, OGLUM01G43560, OGLUM01G43690, OGLUM01G43730, OGLUM01G43750, OGLUM01G43800, OGLUM01G43810, OGLUM01G43840, OGLUM01G43970, OGLUM01G43980, OGLUM01G44000, OGLUM01G44020, OGLUM01G44100, OGLUM01G44250, OGLUM01G44340, OGLUM01G44440, OGLUM01G44510, OGLUM01G44530, OGLUM01G44660, OGLUM01G44690, OGLUM01G44880,
OGLUM01G45020, OGLUM01G45220, OGLUM01G45230, OGLUM01G45240, OGLUM01G45280, OGLUM01G45340, OGLUM01G45400, OGLUM01G45430, OGLUM01G45450, OGLUM01G45590, OGLUM01G45750, OGLUM01G45830, OGLUM01G45900, OGLUM01G45910, OGLUM01G45990, OGLUM01G46060, OGLUM01G46090, OGLUM01G46100, OGLUM01G46190, OGLUM01G46270, OGLUM01G46300, OGLUM01G46420, OGLUM01G46470, OGLUM01G46680, OGLUM01G46690,
OGLUM01G46830, OGLUM01G46850, OGLUM01G46970, OGLUM01G47360, OGLUM01G47440, OGLUM01G47530, OGLUM01G47560, OGLUM01G47690, OGLUM01G47710, OGLUM01G47730, OGLUM01G47760, OGLUM01G47970, OGLUM01G47990, OGLUM01G48070, OGLUM01G48120, OGLUM01G48200, OGLUM01G48850, OGLUM01G48920, OGLUM01G48960, OGLUM01G49060, OGLUM01G49070, OGLUM01G49110, OGLUM01G49130, OGLUM01G49350, OGLUM01G49380,
OGLUM01G49450, OGLUM01G49660, OGLUM01G49670, OGLUM01G49690, OGLUM01G49720, OGLUM01G49740, OGLUM01G49770, OGLUM01G49820, OGLUM01G50020, OGLUM01G50130, OGLUM01G50230, OGLUM02G00010, OGLUM02G00020, OGLUM02G00070, OGLUM02G00290, OGLUM02G00350, OGLUM02G00570, OGLUM02G00590, OGLUM02G00610, OGLUM02G00690, OGLUM02G00720, OGLUM02G00830, OGLUM02G00840, OGLUM02G00930, OGLUM02G00950,
OGLUM02G01080, OGLUM02G01160, OGLUM02G01320, OGLUM02G01330, OGLUM02G01410, OGLUM02G01520, OGLUM02G01810, OGLUM02G02050, OGLUM02G02060, OGLUM02G02130, OGLUM02G02410, OGLUM02G02570, OGLUM02G02610, OGLUM02G02710, OGLUM02G02730, OGLUM02G02830, OGLUM02G02880, OGLUM02G03050, OGLUM02G03190, OGLUM02G03320, OGLUM02G03330, OGLUM02G03340, OGLUM02G03470, OGLUM02G03550, OGLUM02G03570,
OGLUM02G03640, OGLUM02G03680, OGLUM02G03860, OGLUM02G03870, OGLUM02G03930, OGLUM02G04520, OGLUM02G04580, OGLUM02G04670, OGLUM02G05080, OGLUM02G05190, OGLUM02G05290, OGLUM02G05300, OGLUM02G05330, OGLUM02G05410, OGLUM02G05470, OGLUM02G05530, OGLUM02G05690, OGLUM02G05760, OGLUM02G05780, OGLUM02G05890, OGLUM02G05930, OGLUM02G05940, OGLUM02G05950, OGLUM02G06000, OGLUM02G06030,
OGLUM02G06140, OGLUM02G06150, OGLUM02G06190, OGLUM02G06250, OGLUM02G06340, OGLUM02G06480, OGLUM02G06540, OGLUM02G06700, OGLUM02G06830, OGLUM02G06910, OGLUM02G06930, OGLUM02G06960, OGLUM02G06980, OGLUM02G07080, OGLUM02G07140, OGLUM02G07170, OGLUM02G07410, OGLUM02G07440, OGLUM02G07570, OGLUM02G07660, OGLUM02G07670, OGLUM02G07710, OGLUM02G07760, OGLUM02G07960, OGLUM02G07970,
OGLUM02G08020, OGLUM02G08060, OGLUM02G08100, OGLUM02G08130, OGLUM02G08390, OGLUM02G08470, OGLUM02G08580, OGLUM02G08790, OGLUM02G08870, OGLUM02G09030, OGLUM02G09040, OGLUM02G09080, OGLUM02G09110, OGLUM02G09130, OGLUM02G09140, OGLUM02G09220, OGLUM02G09360, OGLUM02G09550, OGLUM02G09560, OGLUM02G09680, OGLUM02G09690, OGLUM02G09730, OGLUM02G09900, OGLUM02G10160, OGLUM02G10270,
OGLUM02G10320, OGLUM02G10360, OGLUM02G10580, OGLUM02G10630, OGLUM02G10650, OGLUM02G10690, OGLUM02G10710, OGLUM02G10900, OGLUM02G11140, OGLUM02G11280, OGLUM02G11290, OGLUM02G11470, OGLUM02G11590, OGLUM02G11990, OGLUM02G12100, OGLUM02G12120, OGLUM02G12170, OGLUM02G12240, OGLUM02G12530, OGLUM02G12710, OGLUM02G12740, OGLUM02G12800, OGLUM02G12830, OGLUM02G13040, OGLUM02G13050,
OGLUM02G13260, OGLUM02G13370, OGLUM02G13390, OGLUM02G13450, OGLUM02G13480, OGLUM02G13600, OGLUM02G13640, OGLUM02G13820, OGLUM02G13970, OGLUM02G14090, OGLUM02G14360, OGLUM02G14480, OGLUM02G14490, OGLUM02G14620, OGLUM02G14630, OGLUM02G14740, OGLUM02G14850, OGLUM02G14920, OGLUM02G15020, OGLUM02G15070, OGLUM02G15310, OGLUM02G15460, OGLUM02G15500, OGLUM02G15510, OGLUM02G15540,
OGLUM02G15640, OGLUM02G15670, OGLUM02G15710, OGLUM02G15750, OGLUM02G15790, OGLUM02G15830, OGLUM02G16060, OGLUM02G16200, OGLUM02G16340, OGLUM02G16420, OGLUM02G16580, OGLUM02G16610, OGLUM02G16740, OGLUM02G16840, OGLUM02G16890, OGLUM02G16900, OGLUM02G16990, OGLUM02G17000, OGLUM02G17150, OGLUM02G17160, OGLUM02G17220, OGLUM02G17240, OGLUM02G17280, OGLUM02G17360, OGLUM02G17440,
OGLUM02G17590, OGLUM02G17670, OGLUM02G17790, OGLUM02G17880, OGLUM02G17980, OGLUM02G18100, OGLUM02G18160, OGLUM02G18320, OGLUM02G18450, OGLUM02G18760, OGLUM02G18790, OGLUM02G18940, OGLUM02G19280, OGLUM02G19470, OGLUM02G19550, OGLUM02G19560, OGLUM02G19800, OGLUM02G19890, OGLUM02G19970, OGLUM02G20010, OGLUM02G20070, OGLUM02G20080, OGLUM02G20110, OGLUM02G20220, OGLUM02G20310,
OGLUM02G20420, OGLUM02G20490, OGLUM02G20520, OGLUM02G20590, OGLUM02G20600, OGLUM02G20620, OGLUM02G20630, OGLUM02G20760, OGLUM02G20770, OGLUM02G20780, OGLUM02G20870, OGLUM02G20940, OGLUM02G21030, OGLUM02G21070, OGLUM02G21220, OGLUM02G21250, OGLUM02G21310, OGLUM02G21390, OGLUM02G21580, OGLUM02G21890, OGLUM02G21920, OGLUM02G22220, OGLUM02G22240, OGLUM02G22330, OGLUM02G22420,
OGLUM02G23000, OGLUM02G23150, OGLUM02G23180, OGLUM02G23430, OGLUM02G23740, OGLUM02G23780, OGLUM02G23910, OGLUM02G24120, OGLUM02G24170, OGLUM02G24440, OGLUM02G24500, OGLUM02G24520, OGLUM02G24550, OGLUM02G24600, OGLUM02G24800, OGLUM02G24820, OGLUM02G24900, OGLUM02G24960, OGLUM02G25180, OGLUM02G25350, OGLUM02G25410, OGLUM02G25470, OGLUM02G25700, OGLUM02G25740, OGLUM02G25910,
OGLUM02G25950, OGLUM02G26050, OGLUM02G26370, OGLUM02G26570, OGLUM02G26670, OGLUM02G26790, OGLUM02G26980, OGLUM02G27020, OGLUM02G27150, OGLUM02G27190, OGLUM02G27420, OGLUM02G27770, OGLUM02G27970, OGLUM02G28250, OGLUM02G28260, OGLUM02G28300, OGLUM02G28730, OGLUM02G28760, OGLUM02G28770, OGLUM02G28920, OGLUM02G29070, OGLUM02G29090, OGLUM02G29390, OGLUM02G29460, OGLUM02G29740,
OGLUM02G30250, OGLUM02G30270, OGLUM02G30670, OGLUM02G30860, OGLUM02G30870, OGLUM02G30880, OGLUM02G31100, OGLUM02G31150, OGLUM02G31280, OGLUM02G31320, OGLUM02G31410, OGLUM02G31600, OGLUM02G31660, OGLUM02G32030, OGLUM02G32120, OGLUM02G32190, OGLUM02G32240, OGLUM02G32450, OGLUM02G32540, OGLUM02G32720, OGLUM02G32860, OGLUM02G32910, OGLUM02G33040, OGLUM02G33080, OGLUM02G33110,
OGLUM02G33390, OGLUM02G33420, OGLUM02G34070, OGLUM02G34080, OGLUM02G34450, OGLUM02G34670, OGLUM02G34770, OGLUM02G34820, OGLUM02G35000, OGLUM02G35400, OGLUM02G35410, OGLUM02G35480, OGLUM02G35740, OGLUM02G35880, OGLUM02G36100, OGLUM02G36230, OGLUM02G36400, OGLUM02G36410, OGLUM02G36640, OGLUM02G36760, OGLUM02G36860, OGLUM02G36920, OGLUM02G36990, OGLUM02G37310, OGLUM02G37400,
OGLUM02G37410, OGLUM02G37500, OGLUM02G37510, OGLUM02G37610, OGLUM02G37630, OGLUM02G37690, OGLUM02G37750, OGLUM02G37770, OGLUM02G38520, OGLUM02G38620, OGLUM02G38640, OGLUM02G38710, OGLUM02G38740, OGLUM02G38840, OGLUM02G38900, OGLUM02G38990, OGLUM02G39160, OGLUM02G39260, OGLUM02G39350, OGLUM02G39370, OGLUM02G39490, OGLUM02G39510, OGLUM02G39640, OGLUM02G39670, OGLUM02G39710,
OGLUM02G39720, OGLUM03G00310, OGLUM03G00320, OGLUM03G00360, OGLUM03G00550, OGLUM03G00600, OGLUM03G00620, OGLUM03G00690, OGLUM03G00750, OGLUM03G00930, OGLUM03G00980, OGLUM03G01000, OGLUM03G01010, OGLUM03G01030, OGLUM03G01040, OGLUM03G01180, OGLUM03G01260, OGLUM03G01500, OGLUM03G01750, OGLUM03G01780, OGLUM03G01800, OGLUM03G01990, OGLUM03G02010, OGLUM03G02250, OGLUM03G02270,
OGLUM03G02280, OGLUM03G02360, OGLUM03G02550, OGLUM03G02690, OGLUM03G02700, OGLUM03G02760, OGLUM03G02880, OGLUM03G02940, OGLUM03G03010, OGLUM03G03110, OGLUM03G03160, OGLUM03G03170, OGLUM03G03180, OGLUM03G03420, OGLUM03G03490, OGLUM03G03710, OGLUM03G03850, OGLUM03G03900, OGLUM03G03990, OGLUM03G04000, OGLUM03G04010, OGLUM03G04040, OGLUM03G04160, OGLUM03G04220, OGLUM03G04230,
OGLUM03G04390, OGLUM03G04480, OGLUM03G04810, OGLUM03G04860, OGLUM03G05040, OGLUM03G05100, OGLUM03G05180, OGLUM03G05520, OGLUM03G05540, OGLUM03G05740, OGLUM03G05890, OGLUM03G06020, OGLUM03G06080, OGLUM03G06370, OGLUM03G06380, OGLUM03G06660, OGLUM03G06680, OGLUM03G06850, OGLUM03G07040, OGLUM03G07220, OGLUM03G07230, OGLUM03G07280, OGLUM03G07500, OGLUM03G07510, OGLUM03G07580,
OGLUM03G07630, OGLUM03G07690, OGLUM03G07780, OGLUM03G07820, OGLUM03G07940, OGLUM03G08010, OGLUM03G08110, OGLUM03G08180, OGLUM03G08360, OGLUM03G08460, OGLUM03G08470, OGLUM03G08550, OGLUM03G08650, OGLUM03G08700, OGLUM03G08800, OGLUM03G08890, OGLUM03G08990, OGLUM03G09080, OGLUM03G09150, OGLUM03G09390, OGLUM03G09450, OGLUM03G09460, OGLUM03G09720, OGLUM03G09730, OGLUM03G09820,
OGLUM03G09890, OGLUM03G10050, OGLUM03G10260, OGLUM03G10290, OGLUM03G10510, OGLUM03G10640, OGLUM03G10690, OGLUM03G10730, OGLUM03G10800, OGLUM03G10900, OGLUM03G11380, OGLUM03G11410, OGLUM03G11830, OGLUM03G12060, OGLUM03G12120, OGLUM03G12390, OGLUM03G12670, OGLUM03G12680, OGLUM03G12910, OGLUM03G13440, OGLUM03G13480, OGLUM03G13670, OGLUM03G13830, OGLUM03G13890, OGLUM03G13900,
OGLUM03G14240, OGLUM03G14340, OGLUM03G14520, OGLUM03G14870, OGLUM03G14930, OGLUM03G14990, OGLUM03G15190, OGLUM03G15260, OGLUM03G15280, OGLUM03G15480, OGLUM03G15720, OGLUM03G15920, OGLUM03G15980, OGLUM03G16260, OGLUM03G16310, OGLUM03G16330, OGLUM03G16350, OGLUM03G16530, OGLUM03G16650, OGLUM03G16690, OGLUM03G16760, OGLUM03G16810, OGLUM03G16890, OGLUM03G16980, OGLUM03G16990,
OGLUM03G17000, OGLUM03G17090, OGLUM03G17190, OGLUM03G17420, OGLUM03G17510, OGLUM03G17700, OGLUM03G17710, OGLUM03G17730, OGLUM03G17800, OGLUM03G17920, OGLUM03G18030, OGLUM03G18080, OGLUM03G18110, OGLUM03G18220, OGLUM03G18300, OGLUM03G18360, OGLUM03G18390, OGLUM03G18490, OGLUM03G18500, OGLUM03G18610, OGLUM03G18650, OGLUM03G18720, OGLUM03G18730, OGLUM03G18920, OGLUM03G19010,
OGLUM03G20160, OGLUM03G20300, OGLUM03G20340, OGLUM03G20460, OGLUM03G20620, OGLUM03G20630, OGLUM03G20680, OGLUM03G20690, OGLUM03G20780, OGLUM03G20860, OGLUM03G20960, OGLUM03G21090, OGLUM03G21230, OGLUM03G21440, OGLUM03G21460, OGLUM03G21550, OGLUM03G21760, OGLUM03G21800, OGLUM03G21810, OGLUM03G21920, OGLUM03G21940, OGLUM03G21970, OGLUM03G22080, OGLUM03G22220, OGLUM03G22310,
OGLUM03G22320, OGLUM03G22330, OGLUM03G22370, OGLUM03G22550, OGLUM03G22560, OGLUM03G22620, OGLUM03G22630, OGLUM03G22660, OGLUM03G22710, OGLUM03G22740, OGLUM03G22810, OGLUM03G23020, OGLUM03G23030, OGLUM03G23070, OGLUM03G23180, OGLUM03G23310, OGLUM03G23320, OGLUM03G24250, OGLUM03G24300, OGLUM03G24420, OGLUM03G24510, OGLUM03G24620, OGLUM03G25100, OGLUM03G25130, OGLUM03G25180,
OGLUM03G25300, OGLUM03G25420, OGLUM03G25600, OGLUM03G25810, OGLUM03G26460, OGLUM03G26910, OGLUM03G26950, OGLUM03G27130, OGLUM03G27140, OGLUM03G27160, OGLUM03G27220, OGLUM03G27440, OGLUM03G27790, OGLUM03G27810, OGLUM03G27920, OGLUM03G27950, OGLUM03G28230, OGLUM03G28240, OGLUM03G28270, OGLUM03G28350, OGLUM03G28420, OGLUM03G28560, OGLUM03G28720, OGLUM03G28900, OGLUM03G28960,
OGLUM03G29260, OGLUM03G29410, OGLUM03G29430, OGLUM03G29580, OGLUM03G29620, OGLUM03G29690, OGLUM03G29850, OGLUM03G29860, OGLUM03G29930, OGLUM03G30030, OGLUM03G30220, OGLUM03G30700, OGLUM03G30860, OGLUM03G30910, OGLUM03G30940, OGLUM03G30950, OGLUM03G30960, OGLUM03G31400, OGLUM03G31410, OGLUM03G31420, OGLUM03G31460, OGLUM03G31820, OGLUM03G32100, OGLUM03G32240, OGLUM03G32340,
OGLUM03G32370, OGLUM03G32540, OGLUM03G32640, OGLUM03G32660, OGLUM03G32960, OGLUM03G33100, OGLUM03G33240, OGLUM03G33290, OGLUM03G33360, OGLUM03G33420, OGLUM03G33640, OGLUM03G33760, OGLUM03G33870, OGLUM03G33940, OGLUM03G34240, OGLUM03G34840, OGLUM03G35080, OGLUM03G35140, OGLUM03G35180, OGLUM03G35190, OGLUM03G35260, OGLUM03G35310, OGLUM03G35530, OGLUM03G35600, OGLUM03G35640,
OGLUM03G35650, OGLUM03G35770, OGLUM03G35860, OGLUM03G36010, OGLUM03G36060, OGLUM03G36330, OGLUM03G36580, OGLUM03G36720, OGLUM03G36740, OGLUM03G36750, OGLUM03G36880, OGLUM03G36890, OGLUM03G37020, OGLUM03G37030, OGLUM03G37060, OGLUM03G37460, OGLUM03G37560, OGLUM03G37570, OGLUM03G37590, OGLUM03G37760, OGLUM03G37770, OGLUM03G37780, OGLUM03G37860, OGLUM03G37990, OGLUM03G38110,
OGLUM03G38200, OGLUM03G38270, OGLUM03G38330, OGLUM03G38670, OGLUM03G38840, OGLUM03G39050, OGLUM03G39140, OGLUM03G39180, OGLUM03G39240, OGLUM03G39260, OGLUM03G39270, OGLUM03G39350, OGLUM03G39360, OGLUM03G39740, OGLUM03G40050, OGLUM03G40060, OGLUM03G40070, OGLUM03G40230, OGLUM03G40310, OGLUM03G40380, OGLUM03G40410, OGLUM03G40440, OGLUM03G40510, OGLUM03G40830, OGLUM03G40970,
OGLUM03G41100, OGLUM03G41170, OGLUM03G41230, OGLUM03G41240, OGLUM03G41330, OGLUM03G41420, OGLUM03G41460, OGLUM03G41470, OGLUM03G41580, OGLUM03G41600, OGLUM03G41610, OGLUM04G00090, OGLUM04G00140, OGLUM04G00150, OGLUM04G00170, OGLUM04G00210, OGLUM04G00220, OGLUM04G00290, OGLUM04G00300, OGLUM04G00480, OGLUM04G00590, OGLUM04G00760, OGLUM04G00920, OGLUM04G00960, OGLUM04G00980,
OGLUM04G00990, OGLUM04G01360, OGLUM04G01610, OGLUM04G01860, OGLUM04G01970, OGLUM04G02090, OGLUM04G02260, OGLUM04G02340, OGLUM04G02400, OGLUM04G02470, OGLUM04G02580, OGLUM04G02760, OGLUM04G03110, OGLUM04G03610, OGLUM04G03920, OGLUM04G04180, OGLUM04G04640, OGLUM04G04680, OGLUM04G04810, OGLUM04G04850, OGLUM04G04970, OGLUM04G05030, OGLUM04G05090, OGLUM04G05110, OGLUM04G05320,
OGLUM04G05360, OGLUM04G05430, OGLUM04G05450, OGLUM04G05560, OGLUM04G05570, OGLUM04G05860, OGLUM04G05950, OGLUM04G05980, OGLUM04G06010, OGLUM04G06430, OGLUM04G06490, OGLUM04G06730, OGLUM04G06790, OGLUM04G06920, OGLUM04G06930, OGLUM04G07180, OGLUM04G07190, OGLUM04G07210, OGLUM04G07310, OGLUM04G07430, OGLUM04G07590, OGLUM04G07700, OGLUM04G07740, OGLUM04G07910, OGLUM04G07940,
OGLUM04G08060, OGLUM04G08540, OGLUM04G08560, OGLUM04G08570, OGLUM04G08680, OGLUM04G08750, OGLUM04G08900, OGLUM04G08960, OGLUM04G09260, OGLUM04G09310, OGLUM04G09380, OGLUM04G09450, OGLUM04G09570, OGLUM04G09580, OGLUM04G09600, OGLUM04G09960, OGLUM04G10090, OGLUM04G10290, OGLUM04G10370, OGLUM04G10400, OGLUM04G10500, OGLUM04G10930, OGLUM04G11080, OGLUM04G11180, OGLUM04G11360,
OGLUM04G11450, OGLUM04G11490, OGLUM04G11500, OGLUM04G11570, OGLUM04G11740, OGLUM04G11770, OGLUM04G11960, OGLUM04G12230, OGLUM04G12690, OGLUM04G12750, OGLUM04G12780, OGLUM04G12810, OGLUM04G12830, OGLUM04G13100, OGLUM04G13110, OGLUM04G13150, OGLUM04G13200, OGLUM04G13220, OGLUM04G13240, OGLUM04G13500, OGLUM04G13710, OGLUM04G13720, OGLUM04G13730, OGLUM04G13820, OGLUM04G13840,
OGLUM04G13930, OGLUM04G13980, OGLUM04G14040, OGLUM04G14190, OGLUM04G14480, OGLUM04G14490, OGLUM04G14980, OGLUM04G15050, OGLUM04G15100, OGLUM04G15230, OGLUM04G15330, OGLUM04G15480, OGLUM04G15660, OGLUM04G15740, OGLUM04G15850, OGLUM04G15860, OGLUM04G15970, OGLUM04G16100, OGLUM04G16120, OGLUM04G16130, OGLUM04G16290, OGLUM04G16300, OGLUM04G16610, OGLUM04G16830, OGLUM04G16840,
OGLUM04G17010, OGLUM04G17190, OGLUM04G17260, OGLUM04G17430, OGLUM04G17560, OGLUM04G17660, OGLUM04G17670, OGLUM04G17830, OGLUM04G17850, OGLUM04G18130, OGLUM04G18160, OGLUM04G18370, OGLUM04G19240, OGLUM04G19740, OGLUM04G19800, OGLUM04G19810, OGLUM04G20110, OGLUM04G20140, OGLUM04G20310, OGLUM04G20360, OGLUM04G20440, OGLUM04G20450, OGLUM04G20520, OGLUM04G20580, OGLUM04G20630,
OGLUM04G20730, OGLUM04G21130, OGLUM04G21220, OGLUM04G21260, OGLUM04G21300, OGLUM04G21490, OGLUM04G21510, OGLUM04G21550, OGLUM04G21760, OGLUM04G21940, OGLUM04G21950, OGLUM04G22040, OGLUM04G22100, OGLUM04G22380, OGLUM04G22470, OGLUM04G22530, OGLUM04G22590, OGLUM04G23020, OGLUM04G23200, OGLUM04G23330, OGLUM04G23600, OGLUM04G23690, OGLUM04G23760, OGLUM04G23800, OGLUM04G23890,
OGLUM04G23960, OGLUM04G24030, OGLUM04G24140, OGLUM04G24200, OGLUM04G24260, OGLUM04G24470, OGLUM04G24670, OGLUM04G24740, OGLUM04G24980, OGLUM04G25210, OGLUM04G25630, OGLUM04G25980, OGLUM04G26120, OGLUM04G26330, OGLUM04G26400, OGLUM04G26500, OGLUM04G26640, OGLUM04G26840, OGLUM04G26920, OGLUM04G26970, OGLUM04G27030, OGLUM04G27090, OGLUM04G27180, OGLUM04G27330, OGLUM04G27380,
OGLUM04G27520, OGLUM04G27660, OGLUM04G27840, OGLUM04G28070, OGLUM04G28510, OGLUM04G28520, OGLUM04G28610, OGLUM04G28740, OGLUM04G28800, OGLUM04G28860, OGLUM04G29040, OGLUM04G29180, OGLUM04G29420, OGLUM04G29780, OGLUM04G29890, OGLUM04G29920, OGLUM04G29960, OGLUM04G30110, OGLUM04G30170, OGLUM04G30250, OGLUM04G30290, OGLUM04G30610, OGLUM04G30630, OGLUM04G30670, OGLUM04G30880
